Organism: Pan troglodytes

Receptors in cell-cell communication lists:
ACVR1B: listed by ConnectomeDB2025; inferred from the human pair; PMID 11485994, 11952836
ACVR1C: listed by ConnectomeDB2025; inferred from the human pair; PMID 11485994, 12606401
ACVR2A: listed by ConnectomeDB2025; inferred from the human pair; PMID 11952836
ACVR2B: listed by ConnectomeDB2025; inferred from the human pair; PMID 11485994, 11952836
BMPR2: listed by ConnectomeDB2025; inferred from the human pair; PMID 35643319

Ligand: NODAL